A KEGG organism pathway
Organism: Thermosediminibacter oceani (Prokaryotes > Bacteria > Clostridia > Thermosediminibacter)
Derived from the reference map by orthology, which does not show that the pathway is active here.

## Reactions
- L-Asparagine => L-Aspartate. L-Asparagine + H2O <=> L-Aspartate + Ammonia (R00485, EC 3.5.1.1). Catalysed by L-asparaginase: Toce_2194.
- Glycine <=> L-Serine. 5,10-Methylenetetrahydrofolate + Glycine + H2O <=> Tetrahydrofolate + L-Serine (R00945, EC 2.1.2.1). Catalysed by glycine hydroxymethyltransferase: Toce_2065.

This pathway is Cyanoamino acid metabolism - Thermosediminibacter oceani.
KEGG pathway toc00460
Class: Metabolism > Metabolism of other amino acids
